Organism: Thermosinus thermophiluss DSM 23256. Proteins placed by automatic annotation (unreviewed entries).

Member: phosphatidylglycerol--prolipoprotein diacylglyceryl transferase (EC 2.5.1.145). Genes: lgt (SAMN05660235_02634, A0A1G7NM91)
  L-cysteinyl-[prolipoprotein] + a 1,2-diacyl-sn-glycero-3-phospho-(1'-sn-glycerol) = an S-1,2-diacyl-sn-glyceryl-L-cysteinyl-[prolipoprotein] + sn-glycerol 1-phosphate + H(+) [RHEA:56712]

Pathway: lipoprotein biosynthesis (diacylglyceryl transfer) (protein modification) in Thermosinus thermophiluss DSM 23256.
